Murein Recycling in Actinokineospora inagensis DSM 44258
Subsystem of EMBL GEMs Actinokineospora inagensis DSM 44258, a genome-scale metabolic model of Actinokineospora inagensis DSM 44258. It holds 19 reactions and 21 genes.
The model file names no subsystems; reactions are grouped by the subsystem or pathway that their identifiers have in BiGG, VMH, KEGG or MetaCyc, so a group may be only a fragment of its pathway.

1. D-alanine-D-alanine dipeptidase (ALAALAD), EC 3.4.13.22
   D-Alanyl-D-alanine + H2O -> 2 D-Alanine  (cytosol)
   Genes: WP_026425678.1 or WP_051385638.1

2. Murein D,D-endopeptidase (murein5px4p) (periplasm) (MDDEP3pp)
   H2O + Two disacharide linked murein units, pentapeptide crosslinked tetrapeptide (A2pm->D-ala) (middle of chain) -> Two linked disacharide pentapeptide and tetrapeptide murein units (uncrosslinked, middle of chain)  (periplasm)
   Genes: WP_051385744.1

3. Murein D,D-endopeptidase (murein4px4px4p) (periplasm) (MDDEP4pp)
   H2O + Three disacharide linked murein units (tetrapeptide crosslinked tetrapeptide (A2pm->D-ala) & tetrapeptide corsslinked tetrapeptide (A2pm->D-ala)) (middle of chain) -> Three disacharide linked murein units (tetrapeptide crosslinked tetrapeptide (A2pm->D-ala), one uncrosslinked tetrapaptide) (middle of chain)  (periplasm)
   Genes: WP_051385744.1

4. Murein lytic transglycosylase (murein4px4p4p) (periplasm) (MLTGY4pp)
   Three disacharide linked murein units (tetrapeptide crosslinked tetrapeptide (A2pm->D-ala), one uncrosslinked tetrapaptide) (middle of chain) -> N-Acetyl-D-glucosamine(anhydrous)N-Acetylmuramyl-tetrapeptide + Two disacharide linked murein units, tetrapeptide corsslinked tetrapeptide (A2pm->D-ala) (middle of chain)  (periplasm)
   Genes: WP_026421634.1

5. N-Acetyl-D-glucosamine(anhydrous)N-Acetylmuramyl-tetrapeptide amidase (periplasm) (AGM4PApp)
   N-Acetyl-D-glucosamine(anhydrous)N-Acetylmuramyl-tetrapeptide + H2O -> L-alanine-D-glutamate-meso-2,6-diaminoheptanedioate-D-alanine + N-Acetyl-D-glucosamine(anhydrous)N-Acetylmuramic acid  (periplasm)
   Genes: WP_084467843.1

6. Tetrapeptide (LalaDgluMdapDala) transport via ABC system (periplasm) (4PEPTabcpp)
   ATP [cytosol] + H2O [cytosol] + L-alanine-D-glutamate-meso-2,6-diaminoheptanedioate-D-alanine [periplasm] -> L-alanine-D-glutamate-meso-2,6-diaminoheptanedioate-D-alanine [cytosol] + ADP [cytosol] + H+ [cytosol] + Phosphate [cytosol]
   Genes: (WP_026422597.1 and WP_026422791.1 and WP_026422794.1 and WP_026422936.1 and WP_026422939.1) or (WP_026422791.1 and WP_026422794.1 and WP_026422936.1 and WP_026422939.1 and WP_035302911.1) or (WP_026422791.1 and WP_026422794.1 and WP_026422936.1 and WP_026422939.1 and WP_035303621.1) or (WP_026422791.1 and WP_026422794.1 and WP_026422939.1 and WP_035302911.1 and WP_051385715.1)

7. Tetrapeptide L,D-carboxypeptidase (4PCP)
   L-alanine-D-glutamate-meso-2,6-diaminoheptanedioate-D-alanine + H2O -> L-alanine-D-glutamate-meso-2,6-diaminoheptanedioate + D-Alanine  (cytosol)
   Genes: WP_084467255.1

8. UDP-N-acetylmuramate:L-alanyl-gamma-D-glutamyl-meso-diaminopimelate ligase (UM3PL)
   L-alanine-D-glutamate-meso-2,6-diaminoheptanedioate + ATP + UDP-N-acetylmuramate -> ADP + H+ + Phosphate + UDP-N-acetylmuramoyl-L-alanyl-D-gamma-glutamyl-meso-2,6-diaminopimelate  (cytosol)

9. GlcNAc-anhMurNAc transport in via proton symport (periplasm) (AGMt2pp)
   N-Acetyl-D-glucosamine(anhydrous)N-Acetylmuramic acid [periplasm] + H+ [periplasm] -> N-Acetyl-D-glucosamine(anhydrous)N-Acetylmuramic acid [cytosol] + H+ [cytosol]

10. N-Acetyl-D-glucosamine(anhydrous)N-Acetylmuramyl beta -1,4-N-acetylglucosaminidase (AGMH)
   N-Acetyl-D-glucosamine(anhydrous)N-Acetylmuramic acid + H2O -> N-Acetyl-D-glucosamine + 1,6-anhydrous-N-Acetylmuramate  (cytosol)
   Genes: WP_026421974.1

11. N-acetylglucosamine kinase (ACGAMK), EC 2.7.1.59
   N-Acetyl-D-glucosamine + ATP -> N-Acetyl-D-glucosamine 6-phosphate + ADP + H+  (cytosol)

12. 1,6-anhydrous-N-Acetylmuramate kinase (ANHMK)
   1,6-anhydrous-N-Acetylmuramate + ATP + H2O -> N-acetylmuramate 6-phosphate + ADP + H+  (cytosol)

13. Murein D,D-endopeptidase (murein4px4p) (periplasm) (MDDEP1pp)
   H2O + Two disacharide linked murein units, tetrapeptide corsslinked tetrapeptide (A2pm->D-ala) (middle of chain) -> Two linked disacharide tetrapeptide murein units (uncrosslinked, middle of chain)  (periplasm)
   Genes: WP_051385744.1

14. Murein lytic transglycosylase (murein4p4p) (periplasm) (MLTGY1pp)
   Two linked disacharide tetrapeptide murein units (uncrosslinked, middle of chain) -> 2 N-Acetyl-D-glucosamine(anhydrous)N-Acetylmuramyl-tetrapeptide  (periplasm)
   Genes: WP_026421634.1

15. Murein L,D-endopeptidase (murein5px3p) (periplasm) (MLDEP2pp)
   H2O + Two disacharide linked murein units, pentapeptide corsslinked tripeptide (A2pm->A2pm) (middle of chain) -> Two linked disacharide pentapeptide and tripeptide murein units (uncrosslinked, middle of chain)  (periplasm)
   Genes: WP_026421855.1 or WP_026424033.1 or WP_026426164.1 or WP_035303766.1 or WP_035304141.1

16. Murein lytic transglycosylase (murein4p3p) (periplasm) (MLTGY2pp)
   Two linked disacharide tetrapeptide and tripeptide murein units (uncrosslinked, middle of chain) -> N-Acetyl-D-glucosamine(anhydrous)N-Acetylmuramyl-tripeptide + N-Acetyl-D-glucosamine(anhydrous)N-Acetylmuramyl-tetrapeptide  (periplasm)
   Genes: WP_026421634.1

17. N-Acetyl-D-glucosamine(anhydrous)N-Acetylmuramyl-tripeptide amidase (periplasm) (AGM3PApp)
   N-Acetyl-D-glucosamine(anhydrous)N-Acetylmuramyl-tripeptide + H2O -> L-alanine-D-glutamate-meso-2,6-diaminoheptanedioate + N-Acetyl-D-glucosamine(anhydrous)N-Acetylmuramic acid  (periplasm)
   Genes: WP_084467843.1

18. Tripeptide (LalaDgluMdap) transport via ABC system (periplasm) (3PEPTabcpp)
   ATP [cytosol] + H2O [cytosol] + L-alanine-D-glutamate-meso-2,6-diaminoheptanedioate [periplasm] -> L-alanine-D-glutamate-meso-2,6-diaminoheptanedioate [cytosol] + ADP [cytosol] + H+ [cytosol] + Phosphate [cytosol]
   Genes: WP_026422791.1 and WP_026422794.1 and WP_026422936.1 and WP_026422939.1 and WP_051385714.1

19. Murein lytic transglycosylase (murein3p3p) (periplasm) (MLTGY3pp)
   Two linked disacharide tripeptide murein units (uncrosslinked, middle of chain) -> 2 N-Acetyl-D-glucosamine(anhydrous)N-Acetylmuramyl-tripeptide  (periplasm)
   Genes: WP_026421634.1

Genes: WP_026422791.1, WP_026422794.1, WP_026422936.1, WP_026422939.1, WP_051385714.1, WP_084467255.1, WP_026422597.1, WP_035302911.1, WP_035303621.1, WP_051385715.1, WP_084467843.1, WP_026421974.1, WP_026425678.1, WP_051385638.1, WP_051385744.1, WP_026421855.1, WP_026424033.1, WP_026426164.1, WP_035303766.1, WP_035304141.1, WP_026421634.1